Protein modification > phosphorylation > TKL protein kinase superfamily > protein kinase (LRR-XI)
Vanilla planifolia, MapMan bin assignment (PLAZA 5.0)

Identifier: 18.4.1.11
Parent bin: Protein modification > phosphorylation > TKL protein kinase superfamily

Genes assigned to this bin (20):
HPP92_000634, HPP92_005347, HPP92_008132, HPP92_008346, HPP92_010216, HPP92_010756, HPP92_010757, HPP92_012268, HPP92_014005, HPP92_016128, HPP92_017687, HPP92_018941, HPP92_019699, HPP92_021666, HPP92_022680, HPP92_023840, HPP92_023878, HPP92_024957, HPP92_025962, HPP92_027072
